Organism: Burkholderia thailandensis E264. Proteins placed by automatic annotation (unreviewed entries).

Sub-pathway: L-histidine from 5-phospho-alpha-D-ribose 1-diphosphate
Step 3 of 9: phosphoribosyl-AMP cyclohydrolase (EC 3.5.4.19); phosphoribosyl-ATP diphosphatase (EC 3.6.1.31). Genes: hisI (BTH_I2986, Q2SUA9)
  1-(5-phospho-beta-D-ribosyl)-5'-AMP + H2O = 1-(5-phospho-beta-D-ribosyl)-5-[(5-phospho-beta-D-ribosylamino)methylideneamino]imidazole-4-carboxamide [RHEA:20049]
  1-(5-phospho-beta-D-ribosyl)-ATP + H2O = 1-(5-phospho-beta-D-ribosyl)-5'-AMP + diphosphate + H(+) [RHEA:22828]
Step 5 of 9: imidazole glycerol-phosphate synthase (EC 4.3.2.10); glutaminase (EC 3.5.1.2). Genes: hisH (BTH_I2989, Q2SUA6)
  5-[(5-phospho-1-deoxy-D-ribulos-1-ylimino)methylamino]-1-(5-phospho-beta-D-ribosyl)imidazole-4-carboxamide + L-glutamine = D-erythro-1-(imidazol-4-yl)glycerol 3-phosphate + 5-amino-1-(5-phospho-beta-D-ribosyl)imidazole-4-carboxamide + L-glutamate + H(+) [RHEA:24793]
  L-glutamine + H2O = L-glutamate + NH4(+) [RHEA:15889]
Step 7 of 9: histidinol-phosphate transaminase (EC 2.6.1.9). Genes: hisC-2 (BTH_I2992, Q2SUA3), hisC-1 (BTH_I0471, Q2T1C0)
  L-histidinol phosphate + 2-oxoglutarate = 3-(imidazol-4-yl)-2-oxopropyl phosphate + L-glutamate [RHEA:23744]
Step 9 of 9: histidinol dehydrogenase (EC 1.1.1.23). Genes: hisD (BTH_I2993, Q2SUA2)
  L-histidinol + 2 NAD(+) + H2O = L-histidine + 2 NADH + 3 H(+) [RHEA:20641]

Pathway: L-histidine biosynthesis (amino-acid biosynthesis) in Burkholderia thailandensis E264.
